# Chloroalkane and chloroalkene degradation - Flavobacterium azooxidireducens
KEGG pathway faz00625
Organism: Flavobacterium azooxidireducens (Prokaryotes > Bacteria > Bacteroidota > Flavobacterium)
The steps and any description are KEGG's general ones. This genome's genes are matched to them by orthology.
Class: Metabolism > Xenobiotics biodegradation and metabolism

[Reactions]
* Chloroacetaldehyde => Chloroacetic acid. Chloroacetaldehyde + NAD+ + H2O <=> Chloroacetic acid + NADH + H+ (R05286, EC 1.2.1.3). Catalysed by aldehyde dehydrogenase (NAD+): M0M57_00905.
* trans-3-Chloroallyl aldehyde => trans-3-Chloroacrylic acid. trans-3-Chloroallyl aldehyde + H2O <=> trans-3-Chloroacrylic acid + 2 H+ (R05237, EC 1.2.1.3). Catalysed by aldehyde dehydrogenase (NAD+): M0M57_00905.
* cis-3-Chloroallyl aldehyde => cis-3-Chloroacrylic acid. cis-3-Chloroallyl aldehyde + H2O <=> cis-3-Chloroacrylic acid + 2 H+ (R05238, EC 1.2.1.3). Catalysed by aldehyde dehydrogenase (NAD+): M0M57_00905.
